Fatty acid degradation - Planktothrix agardhii
KEGG pathway pagh00071
Organism: Planktothrix agardhii (Prokaryotes > Bacteria > Cyanobacteriota > Planktothrix)
The steps and any description are KEGG's general ones. This genome's genes are matched to them by orthology.
Only part of this genome's gene assignments is listed here.
Class: Metabolism > Lipid metabolism

[Reactions]
  Hexadecanoic acid <=> Palmitoyl-CoA. ATP + Hexadecanoic acid + CoA <=> AMP + Palmitoyl-CoA + Diphosphate (R01280, EC 6.2.1.3). Catalysed by long-chain-fatty-acid---CoA ligase: fadD (NIES204_05540).
  Primary alcohol <=> Aldehyde. Primary alcohol + NAD+ <=> Aldehyde + NADH + H+ (R00623, EC 1.1.1.1). Catalysed by acetaldehyde dehydrogenase / alcohol dehydrogenase: NIES204_31890.
  Aldehyde <=> Fatty acid. Aldehyde + NAD+ + H2O <=> Fatty acid + NADH + H+ (R00631, EC 1.2.1.3). Catalysed by aldehyde dehydrogenase (NAD+): NIES204_36740.

[Modules complete in this genome]
  beta-Oxidation, acyl-CoA synthesis (M00086)
